One subsystem of Path2Models BMID000000141627, a genome-scale metabolic model of Anopheles gambiae str. PEST: 27 reactions and 33 genes.
The model assigns no subsystems; reactions are grouped by the KEGG pathway of their KEGG reaction, so a group may be only a fragment of its pathway. Arrows are two-way because the pipeline did not curate directions.

1. L-tyrosine:2-oxoglutarate aminotransferase, EC 2.6.1.1, 2.6.1.5, 2.6.1.57, 2.6.1.9
   2-oxoglutarate + L-tyrosine zwitterion <=> 3-(4-hydroxyphenyl)pyruvate + L-glutamate  (intracellular)
   Genes: AgaP_AGAP000327 or AgaP_AGAP004142 or AgaP_AGAP009685 or MetaCyc_GDCH_18871_MONOMER

2. 4-Hydroxyphenylpyruvate:oxygen oxidoreductase (hydroxylating,decarboxylating), EC 1.13.11.27
   CO(2) + homogentisate <=> 3-(4-hydroxyphenyl)pyruvate + dioxygen  (intracellular)
   Genes: AgaP_AGAP004802 or MetaCyc_GDCH_30100_MONOMER

3. L-Tyrosine:oxygen oxidoreductase (deaminating), EC 1.4.3.2
   H(+) + H2O + dioxygen + L-tyrosine zwitterion <=> H(+) + NH4(+) + 3-(4-hydroxyphenyl)pyruvate + hydrogen peroxide  (intracellular)
   Genes: AgaP_AGAP000327 or AgaP_AGAP004142 or AgaP_AGAP009685

4. L-tyrosine:pyruvate aminotransferase, EC 2.6.1.58
   pyruvate + L-tyrosine zwitterion <=> 3-(4-hydroxyphenyl)pyruvate + L-alanine zwitterion  (intracellular)
   Genes: AgaP_AGAP000327 or AgaP_AGAP004142 or AgaP_AGAP009685

5. L-Normetanephrine:oxygen oxidoreductase (deaminating) (copper-containing), EC 1.4.3.4
   H2O + dioxygen + L-Normetanephrine <=> NH4(+) + 3-methoxy-4-hydroxyphenylglycolaldehyde + hydrogen peroxide  (intracellular)
   Genes: AgaP_AGAP011321 or MetaCyc_GDCH_24267_MONOMER

6. L-Metanephrine:oxygen oxidoreductase (deaminating) (flavin-containing), EC 1.4.3.4
   H(+) + H2O + dioxygen + Metanephrine <=> H(+) + 3-methoxy-4-hydroxyphenylglycolaldehyde + hydrogen peroxide + methylammonium  (intracellular)
   Genes: AgaP_AGAP011321 or MetaCyc_GDCH_24267_MONOMER

7. 3-Methoxy-4-hydroxyphenylglycolaldehyde:NAD+ oxidoreductase, EC 1.2.1.3, 1.2.1.5
   2 H(+) + NADH(2-) + vanillylmandelate <=> 3-methoxy-4-hydroxyphenylglycolaldehyde + H2O + NAD(+)  (intracellular)
   Genes: MetaCyc_GDCH_28561_MONOMER or MetaCyc_GDCH_28650_MONOMER

8. 3,4-dihydroxyphenylethyleneglycol:NAD+ oxidoreductase, EC 1.1.1.1
   3,4-dihydroxyphenylethyleneglycol + NAD(+) <=> H(+) + NADH(2-) + 3,4-dihydroxymandelaldehyde  (intracellular)
   Genes: AgaP_AGAP010499

9. 4-[(1R)-2-Amino-1-hydroxyethyl]-1,2-benzenediol:oxygen oxidoreductase(deaminating)(flavin-containing), EC 1.4.3.4
   H(+) + H2O + dioxygen + noradrenaline <=> H(+) + NH4(+) + 3,4-dihydroxymandelaldehyde + hydrogen peroxide  (intracellular)
   Genes: AgaP_AGAP011321 or MetaCyc_GDCH_24267_MONOMER

10. 4-[(1R)-1-Hydroxy-2-(methylamino)ethyl]-1,2-benzenediol:oxygen oxidoreductase(deaminating)(flavin-containing), EC 1.4.3.4
   H2O + R-adrenaline + dioxygen <=> 3,4-dihydroxymandelaldehyde + hydrogen peroxide + methylammonium  (intracellular)
   Genes: AgaP_AGAP011321 or MetaCyc_GDCH_24267_MONOMER

11. 3,4-Dihydroxymandelaldehyde:NAD+ oxidoreductase, EC 1.2.1.3, 1.2.1.5
   H(+) + H(+) + NADH(2-) + 3,4-dihydroxymandelate <=> 3,4-dihydroxymandelaldehyde + H2O + NAD(+)  (intracellular)
   Genes: MetaCyc_GDCH_28561_MONOMER or MetaCyc_GDCH_28650_MONOMER

12. Succinate-semialdehyde:NAD+ oxidoreductase, EC 1.2.1.16, 1.2.1.24
   2 H(+) + NADH(2-) + succinate(2-) <=> 4-oxobutanoate + H2O + NAD(+)  (intracellular)

13. 3,4-Dihydroxyphenylacetaldehyde:NAD+ oxidoreductase, EC 1.2.1.29, 1.2.1.3, 1.2.1.5
   2 H(+) + NADH(2-) + (3,4-dihydroxyphenyl)acetate <=> 3,4-dihydroxyphenylacetaldehyde + H2O + NAD(+)  (intracellular)
   Genes: MetaCyc_GDCH_28561_MONOMER or MetaCyc_GDCH_28650_MONOMER

14. 4-(2-Aminoethyl)-1,2-benzenediol:oxygen oxidoreductase(deaminating)(flavin-containing), EC 1.4.3.21, 1.4.3.4, 1.4.3.6, 1.4.9.2
   H2O + dopamine + dioxygen <=> 3,4-dihydroxyphenylacetaldehyde + NH4(+) + hydrogen peroxide  (intracellular)
   Genes: AgaP_AGAP011321 or MetaCyc_GDCH_24267_MONOMER

15. 3-Methoxytyramine:oxygen oxidoreductase (deaminating) (copper-containing), EC 1.4.3.4
   H2O + 3-methoxytyramine + dioxygen <=> NH4(+) + hydrogen peroxide + (4-hydroxy-3-methoxyphenyl)acetaldehyde  (intracellular)
   Genes: AgaP_AGAP011321

16. Tyramine:oxygen oxidoreductase(deaminating)(flavin-containing), EC 1.4.3.21, 1.4.3.22, 1.4.3.4, 1.4.3.6, 1.4.9.2
   H2O + dioxygen + tyramine <=> NH4(+) + hydrogen peroxide + (4-hydroxyphenyl)acetaldehyde  (intracellular)
   Genes: AgaP_AGAP011321

17. 3,4-dihydroxyphenetylamine,ascorbate:oxygen oxidoreductase (beta-hydroxylating), EC 1.14.17.1
   H(+) + H2O + L-dehydroascorbate + noradrenaline <=> ascorbate + dopamine + dioxygen  (intracellular)
   Genes: AgaP_AGAP010485 or MetaCyc_GDCH_24571_MONOMER or MetaCyc_GDCH_24566_MONOMER or MetaCyc_GDCH_24562_MONOMER or MetaCyc_GDCH_24397_MONOMER or MetaCyc_GDCH_24396_MONOMER or MetaCyc_GDCH_29721_MONOMER or MetaCyc_GDCH_28965_MONOMER or MetaCyc_GDCH_28475_MONOMER or MetaCyc_GDCH_33323_MONOMER or MetaCyc_GDCH_33107_MONOMER or MetaCyc_GDCH_30537_MONOMER or MetaCyc_GDCH_23411_MONOMER

18. 3,4-Dihydroxy-L-phenylalanine carboxy-lyase, EC 4.1.1.25, 4.1.1.28
   H(+) + L-dopa zwitterion <=> CO(2) + dopamine  (intracellular)
   Genes: AgaP_AGAP009091 or MetaCyc_GDCH_21909_MONOMER

19. L-tyrosine carboxy-lyase (tyramine-forming), EC 4.1.1.25, 4.1.1.28
   H(+) + L-tyrosine zwitterion <=> CO(2) + tyramine  (intracellular)
   Genes: AgaP_AGAP009091

20. S-Adenosyl-L-methionine:catechol O-methyltransferase, EC 2.1.1.6
   H(+) + S-adenosyl-L-homocysteine + 3-methoxytyramine <=> S-adenosyl-L-methionine + dopamine  (intracellular)

21. S-Adenosyl-L-methionine:catechol O-methyltransferase, EC 2.1.1.6
   H(+) + S-adenosyl-L-homocysteine + homovanillate <=> S-adenosyl-L-methionine + (3,4-dihydroxyphenyl)acetate  (intracellular)

22. S-Adenosyl-L-methionine:phenylethanolamine N-methyltransferase, EC 2.1.1.28
   H(+) + S-adenosyl-L-homocysteine + R-adrenaline <=> S-adenosyl-L-methionine + noradrenaline  (intracellular)

23. Homogentisate:oxygen 1,2-oxidoreductase (decyclizing), EC 1.13.11.5
   H(+) + 4-maleylacetoacetate <=> homogentisate + dioxygen  (intracellular)
   Genes: AgaP_AGAP009609 or MetaCyc_GDCH_22458_MONOMER

24. L-Tyrosine,tetrahydrobiopterin:oxygen oxidoreductase (3-hydroxylating), EC 1.14.16.2
   5,6,7,8-tetrahydrobiopterin + dioxygen + L-tyrosine zwitterion <=> H2O + D-erythro-7,8-dihydrobiopterin + L-dopa zwitterion  (intracellular)
   Genes: AgaP_AGAP006023

25. 1,2-Benzenediol:oxygen oxidoreductase, EC 1.10.3.1, 1.14.18.1
   dioxygen + 2 L-tyrosine zwitterion <=> 2 L-dopa zwitterion  (intracellular)
   Genes: AgaP_AGAP006023

26. 4-Maleylacetoacetate cis-trans-isomerase, EC 5.2.1.2
   4-maleylacetoacetate <=> 4-fumarylacetoacetate(2-)  (intracellular)
   Genes: AgaP_AGAP002898 or MetaCyc_GDCH_27655_MONOMER

27. 4-fumarylacetoacetate fumarylhydrolase, EC 3.7.1.2
   H2O + 4-fumarylacetoacetate(2-) <=> H(+) + acetoacetate + fumarate(2-)  (intracellular)
   Genes: AgaP_AGAP005865 or MetaCyc_GDCH_31355_MONOMER

Subsystem: Tyrosine metabolism